MapMan bin: Protein translocation > chloroplast > inner envelope Sec2 post-import insertion system > component SecE2
Species: Spirodela polyrhiza
Database: MapMan bin assignment (MapMan store resource 545)
Identifier: 23.1.4.3
Parent bin: Protein translocation > chloroplast > inner envelope Sec2 post-import insertion system

Genes assigned to this bin (1):
- spipo4g0003500
